# Protein biosynthesis > mRNA quality control > Exon Junction complex (EJC) > peripheral components > component PININ

Organism: Triticum aestivum
Source: MapMan bin assignment (PLAZA 5.0)

Genes assigned to this bin (4):
LOC123082082, LOC123087161, LOC123090803, LOC123095811

Identifier: 17.3.1.2.5
Parent bin: Protein biosynthesis > mRNA quality control > Exon Junction complex (EJC) > peripheral components
